Chromatin organisation > nucleosome remodeling > SWR1 chromatin remodeling complex > SWR1/NuA4-complexes shared module > recruitment factor component SWC4
Quercus lobata, MapMan bin assignment (PLAZA 5.0)

Identifier: 12.4.4.7.3
Parent bin: Chromatin organisation > nucleosome remodeling > SWR1 chromatin remodeling complex > SWR1/NuA4-complexes shared module

Genes assigned to this bin (1):
- LOC115970013 (myb-like transcription factor family protein)
